# Arginine biosynthesis - Planctellipticum variicoloris
KEGG pathway pvar00220
Organism: Planctellipticum variicoloris (Prokaryotes > Bacteria > Planctomycetota > Planctellipticum)
The steps and any description are KEGG's general ones. This genome's genes are matched to them by orthology.
Class: Metabolism > Amino acid metabolism

[Ornithine biosynthesis, glutamate => ornithine (module M00028, complete in this genome)]
(1) L-Glutamate => N-Acetyl-L-glutamate. Acetyl-CoA + L-Glutamate <=> CoA + N-Acetyl-L-glutamate (R00259, EC 2.3.1.1). Catalysed by amino-acid N-acetyltransferase: SH412_000377; glutamate N-acetyltransferase / amino-acid N-acetyltransferase: argJ (SH412_004514).
(2) N-Acetyl-L-glutamate => N-Acetyl-L-glutamate 5-phosphate. ATP + N-Acetyl-L-glutamate <=> ADP + N-Acetyl-L-glutamate 5-phosphate (R02649, EC 2.7.2.8). Catalysed by acetylglutamate kinase: argB (SH412_000090).
(3) N-Acetyl-L-glutamate 5-phosphate => N-Acetyl-L-glutamate 5-semialdehyde. N-Acetyl-L-glutamate 5-semialdehyde + Orthophosphate + NADP+ <=> N-Acetyl-L-glutamate 5-phosphate + NADPH + H+ (R03443, EC 1.2.1.38). Catalysed by N-acetyl-gamma-glutamyl-phosphate reductase: argC (SH412_005551).
(4) N-Acetyl-L-glutamate 5-semialdehyde => N-Acetylornithine. N-Acetylornithine + 2-Oxoglutarate <=> N-Acetyl-L-glutamate 5-semialdehyde + L-Glutamate (R02283, EC 2.6.1.11). Catalysed by acetylornithine/N-succinyldiaminopimelate aminotransferase: SH412_000089.
(5) N-Acetylornithine => L-Ornithine. N-Acetylornithine + H2O <=> Acetate + L-Ornithine (R00669, EC 3.5.1.16). Catalysed by acetylornithine deacetylase: SH412_000594, SH412_001358. Alternatively: N-Acetylornithine + L-Glutamate <=> L-Ornithine + N-Acetyl-L-glutamate (R02282, EC 2.3.1.35). Catalysed by glutamate N-acetyltransferase / amino-acid N-acetyltransferase: argJ.

[Ornithine-ammonia cycle (module M00978, complete in this genome)]
(1) Ammonia => L-Glutamine. ATP + L-Glutamate + Ammonia <=> ADP + Orthophosphate + L-Glutamine (R00253, EC 6.3.1.2). Catalysed by glutamine synthetase: SH412_000914, glnA (SH412_005616).
(2) L-Glutamine => Carbamoyl phosphate. 2 ATP + L-Glutamine + HCO3- + H2O <=> 2 ADP + Orthophosphate + L-Glutamate + Carbamoyl phosphate (R00575, EC 6.3.5.5). Catalysed by carbamoyl-phosphate synthase large subunit: carB (SH412_000401); carbamoyl-phosphate synthase small subunit: carA (SH412_003705).
(3) Carbamoyl phosphate => L-Citrulline. Carbamoyl phosphate + L-Ornithine <=> Orthophosphate + L-Citrulline (R01398, EC 2.1.3.3). Catalysed by ornithine carbamoyltransferase: argF (SH412_000088).
(4) L-Citrulline => N-(L-Arginino)succinate. ATP + L-Citrulline + L-Aspartate <=> AMP + Diphosphate + N-(L-Arginino)succinate (R01954, EC 6.3.4.5). Catalysed by argininosuccinate synthase: SH412_004199.
(5) N-(L-Arginino)succinate => L-Arginine. N-(L-Arginino)succinate <=> Fumarate + L-Arginine (R01086, EC 4.3.2.1). Catalysed by argininosuccinate lyase: argH (SH412_005212).
(6) L-Arginine => CO2 + Ammonia. L-Arginine + 2 H2O <=> L-Ornithine + CO2 + 2 Ammonia (R13308, EC 3.5.3.27). Catalysed by arginine dihydrolase / ornithine cyclodeaminase: SH412_004331.

[Further reactions]
N-Acetyl-L-citrulline => L-Citrulline. N-Acetyl-L-citrulline + H2O <=> Acetate + L-Citrulline (R09107, EC 3.5.1.16). Catalysed by acetylornithine deacetylase: SH412_000594, SH412_001358.
L-Glutamate <=> Ammonia. L-Glutamate + NAD+ + H2O <=> 2-Oxoglutarate + Ammonia + NADH + H+ (R00243, EC 1.4.1.3). Catalysed by glutamate dehydrogenase (NAD(P)+): SH412_003201.
L-Glutamate <=> Ammonia. L-Glutamate + NADP+ + H2O <=> 2-Oxoglutarate + Ammonia + NADPH + H+ (R00248, EC 1.4.1.3). Catalysed by glutamate dehydrogenase (NAD(P)+): SH412_003201.
L-Glutamine => Ammonia. L-Glutamine + H2O <=> L-Glutamate + Ammonia (R00256, EC 3.5.1.2, 6.3.5.5). Catalysed by glutaminase: glsA (SH412_001889); carbamoyl-phosphate synthase large subunit: carB; carbamoyl-phosphate synthase small subunit: carA; phosphoribosylformylglycinamidine synthase subunit PurQ / glutaminase: SH412_000986.
2-Oxoglutarate => L-Glutamate. L-Aspartate + 2-Oxoglutarate <=> Oxaloacetate + L-Glutamate (R00355, EC 2.6.1.1). Catalysed by aspartate aminotransferase: SH412_001469.

[Modules complete in this genome]
Ornithine biosynthesis, glutamate => ornithine (M00028)
Arginine biosynthesis, ornithine => arginine (M00844)
Ornithine-ammonia cycle (M00978)
